Organism: Trichophyton benhamiae CBS 112371. Proteins placed by automatic annotation (unreviewed entries).

Sub-pathway: L-ornithine and urea from L-arginine
Step 1 of 1: arginase (EC 3.5.3.1). Genes: ARB_02915 (D4B381)
  L-arginine + H2O = urea + L-ornithine [RHEA:20569]

Pathway: urea cycle (nitrogen metabolism) in Trichophyton benhamiae CBS 112371.
